Organism: Streptomyces oceani. Proteins placed by automatic annotation (unreviewed entries).

Sub-pathway: UDP-alpha-D-glucuronate from UDP-alpha-D-glucose
Step 1 of 1: UDP-glucose 6-dehydrogenase (EC 1.1.1.22). Genes: AN216_03025 (A0A1E7KN95)
  UDP-alpha-D-glucose + 2 NAD(+) + H2O = UDP-alpha-D-glucuronate + 2 NADH + 3 H(+) [RHEA:23596]

Pathway: UDP-alpha-D-glucuronate biosynthesis (nucleotide-sugar biosynthesis) in Streptomyces oceani.
